# Scf00055.g5820 targets

Organism: Utricularia gibba
Source: PlantRegMap
Method: promoter scan with the factor's binding motif, no further support

Genes with the motif in their promoter (631):
ctg09925.g26572, ctg10821.g26678, ctg11006.g26697, ctg13227.g26908, ctg13473.g26928, ctg13624.g26942, ctg16460.g27133, ctg17109.g27172, ctg19051.g27309, ctg19934.g27368, ctg22359.g27475, ctg49283.g28277, ctg54374.g28370, Scf00001.g111, Scf00001.g137, Scf00001.g138, Scf00001.g156, Scf00001.g158, Scf00001.g177, Scf00001.g222, Scf00001.g226, Scf00001.g290, Scf00001.g292, Scf00001.g332, Scf00001.g353,
Scf00001.g354, Scf00001.g365, Scf00001.g4, Scf00001.g97, Scf00002.g430, Scf00002.g431, Scf00002.g435, Scf00002.g453, Scf00002.g565, Scf00002.g573, Scf00003.g615, Scf00003.g618, Scf00003.g659, Scf00003.g707, Scf00003.g708, Scf00003.g741, Scf00004.g748, Scf00004.g798, Scf00005.g1004, Scf00005.g1008, Scf00005.g1050, Scf00005.g1051, Scf00005.g944, Scf00005.g998, Scf00006.g1153,
Scf00006.g1166, Scf00006.g1187, Scf00007.g1216, Scf00007.g1222, Scf00007.g1284, Scf00007.g1311, Scf00008.g1431, Scf00008.g1435, Scf00008.g1468, Scf00009.g1479, Scf00010.g1602, Scf00010.g1603, Scf00010.g1610, Scf00010.g1638, Scf00011.g1734, Scf00011.g1767, Scf00011.g1769, Scf00011.g1779, Scf00011.g1780, Scf00012.g1821, Scf00012.g1904, Scf00012.g1933, Scf00012.g1934, Scf00013.g1954, Scf00013.g1990,
Scf00013.g1999, Scf00013.g2002, Scf00013.g2056, Scf00013.g2061, Scf00014.g2070, Scf00014.g2139, Scf00015.g2157, Scf00015.g2209, Scf00015.g2213, Scf00016.g2294, Scf00016.g2295, Scf00016.g2302, Scf00016.g2353, Scf00017.g2451, Scf00017.g2466, Scf00017.g2467, Scf00017.g2497, Scf00018.g2608, Scf00019.g2648, Scf00019.g2724, Scf00020.g2821, Scf00020.g2834, Scf00020.g2848, Scf00020.g2852, Scf00021.g2869,
Scf00021.g2870, Scf00021.g2877, Scf00021.g2903, Scf00021.g2904, Scf00021.g2905, Scf00021.g2913, Scf00021.g2946, Scf00021.g2948, Scf00021.g2967, Scf00021.g2968, Scf00022.g3003, Scf00023.g3084, Scf00025.g3285, Scf00025.g3324, Scf00027.g3461, Scf00027.g3485, Scf00027.g3515, Scf00028.g3543, Scf00028.g3560, Scf00029.g3693, Scf00029.g3735, Scf00029.g3736, Scf00030.g3779, Scf00030.g3800, Scf00030.g3801,
Scf00031.g3843, Scf00031.g3844, Scf00031.g3846, Scf00031.g3849, Scf00031.g3914, Scf00032.g3946, Scf00032.g3965, Scf00032.g3994, Scf00033.g4020, Scf00033.g4049, Scf00033.g4097, Scf00033.g4098, Scf00034.g4128, Scf00034.g4186, Scf00034.g4187, Scf00035.g4207, Scf00035.g4276, Scf00035.g4277, Scf00036.g4331, Scf00036.g4363, Scf00037.g4376, Scf00038.g4457, Scf00038.g4496, Scf00040.g4627, Scf00040.g4640,
Scf00040.g4646, Scf00040.g4672, Scf00041.g4744, Scf00041.g4754, Scf00041.g4755, Scf00042.g4815, Scf00042.g4846, Scf00043.g4881, Scf00043.g4892, Scf00043.g4894, Scf00043.g4895, Scf00043.g4936, Scf00044.g4975, Scf00044.g4998, Scf00044.g5018, Scf00044.g5020, Scf00045.g5097, Scf00046.g5199, Scf00048.g5293, Scf00049.g5378, Scf00051.g5516, Scf00051.g5519, Scf00051.g5541, Scf00051.g5550, Scf00052.g5625,
Scf00054.g5744, Scf00054.g5749, Scf00055.g5804, Scf00055.g5813, Scf00055.g5823, Scf00055.g5840, Scf00056.g5920, Scf00056.g5946, Scf00057.g5990, Scf00058.g6010, Scf00058.g6011, Scf00058.g6017, Scf00058.g6018, Scf00058.g6044, Scf00058.g6049, Scf00058.g6050, Scf00059.g6084, Scf00059.g6091, Scf00060.g6174, Scf00060.g6180, Scf00060.g6181, Scf00060.g6182, Scf00060.g6186, Scf00060.g6194, Scf00061.g6243,
Scf00061.g6244, Scf00061.g6265, Scf00061.g6266, Scf00063.g6398, Scf00064.g6477, Scf00065.g6510, Scf00066.g6588, Scf00067.g6618, Scf00068.g6689, Scf00068.g6702, Scf00068.g6703, Scf00069.g6769, Scf00073.g6940, Scf00074.g6981, Scf00074.g7000, Scf00076.g7133, Scf00076.g7134, Scf00077.g7185, Scf00077.g7186, Scf00078.g7245, Scf00078.g7246, Scf00078.g7263, Scf00080.g7361, Scf00081.g7393, Scf00082.g7466,
Scf00082.g7470, Scf00082.g7513, Scf00082.g7521, Scf00083.g7552, Scf00085.g7635, Scf00085.g7653, Scf00085.g7661, Scf00085.g7662, Scf00090.g7912, Scf00090.g7935, Scf00095.g8210, Scf00095.g8211, Scf00095.g8213, Scf00096.g8257, Scf00098.g8360, Scf00098.g8369, Scf00099.g8399, Scf00101.g8494, Scf00102.g8566, Scf00102.g8594, Scf00103.g8636, Scf00103.g8641, Scf00104.g8664, Scf00104.g8665, Scf00104.g8671,
Scf00104.g8672, Scf00105.g8718, Scf00107.g8826, Scf00108.g8848, Scf00108.g8859, Scf00109.g8910, Scf00109.g8911, Scf00110.g8964, Scf00110.g8973, Scf00111.g8977, Scf00111.g8978, Scf00112.g9085, Scf00113.g9091, Scf00113.g9120, Scf00113.g9121, Scf00113.g9122, Scf00115.g9180, Scf00115.g9181, Scf00116.g9254, Scf00117.g9286, Scf00118.g9368, Scf00118.g9369, Scf00118.g9374, Scf00122.g9528, Scf00122.g9529,
Scf00123.g9613, Scf00124.g9638, Scf00124.g9647, Scf00126.g9723, Scf00128.g9824, Scf00129.g9852, Scf00129.g9865, Scf00130.g9895, Scf00130.g9896, Scf00131.g9921, Scf00131.g9955, Scf00132.g10003, Scf00132.g9998, Scf00133.g10022, Scf00134.g10060, Scf00134.g10061, Scf00138.g10209, Scf00139.g10220, Scf00139.g10227, Scf00139.g10250, Scf00141.g10320, Scf00143.g10372, Scf00143.g10380, Scf00148.g10549, Scf00148.g10550,
Scf00148.g10555, Scf00149.g10587, Scf00149.g10588, Scf00149.g10593, Scf00149.g10594, Scf00149.g10608, Scf00149.g10613, Scf00150.g10647, Scf00150.g10666, Scf00151.g10669, Scf00151.g10710, Scf00153.g10750, Scf00158.g10942, Scf00158.g10964, Scf00159.g11004, Scf00161.g11088, Scf00161.g11089, Scf00161.g11090, Scf00161.g11109, Scf00162.g11110, Scf00163.g11177, Scf00164.g11223, Scf00166.g11265, Scf00167.g11292, Scf00167.g11300,
Scf00169.g11372, Scf00177.g11590, Scf00178.g11622, Scf00178.g11637, Scf00178.g11639, Scf00183.g11757, Scf00186.g11866, Scf00190.g11988, Scf00190.g11989, Scf00190.g12000, Scf00190.g12001, Scf00191.g12023, Scf00192.g12049, Scf00192.g12051, Scf00192.g12064, Scf00193.g12100, Scf00194.g12128, Scf00194.g12129, Scf00194.g12133, Scf00194.g12134, Scf00197.g12224, Scf00199.g12299, Scf00199.g12305, Scf00199.g12319, Scf00201.g12366,
Scf00207.g12571, Scf00209.g12634, Scf00222.g13035, Scf00222.g13057, Scf00229.g13254, Scf00235.g13422, Scf00238.g13497, Scf00240.g13546, Scf00241.g13556, Scf00241.g13577, Scf00241.g13578, Scf00242.g13591, Scf00244.g13648, Scf00246.g13692, Scf00248.g13726, Scf00249.g13759, Scf00250.g13768, Scf00250.g13783, Scf00255.g13909, Scf00258.g13977, Scf00259.g14002, Scf00259.g14008, Scf00261.g14055, Scf00262.g14086, Scf00265.g14149,
Scf00265.g14151, Scf00266.g14160, Scf00268.g14230, Scf00271.g14293, Scf00271.g14295, Scf00274.g14377, Scf00280.g14525, Scf00284.g14628, Scf00285.g14663, Scf00286.g14695, Scf00294.g14866, Scf00294.g14867, Scf00295.g14872, Scf00296.g14913, Scf00296.g14932, Scf00297.g14967, Scf00300.g14992, Scf00303.g15070, Scf00304.g15087, Scf00306.g15137, Scf00306.g15138, Scf00306.g15153, Scf00306.g15154, Scf00307.g15174, Scf00307.g15175,
Scf00308.g15186, Scf00311.g15224, Scf00314.g15281, Scf00314.g15286, Scf00321.g15433, Scf00323.g15477, Scf00323.g15478, Scf00325.g15504, Scf00329.g15598, Scf00329.g15601, Scf00329.g15602, Scf00333.g15672, Scf00334.g15688, Scf00337.g15762, Scf00337.g15771, Scf00340.g15819, Scf00340.g15824, Scf00341.g15865, Scf00344.g15902, Scf00346.g15944, Scf00350.g16042, Scf00351.g16049, Scf00360.g16253, Scf00362.g16295, Scf00363.g16306,
Scf00365.g16345, Scf00367.g16371, Scf00371.g16434, Scf00371.g16455, Scf00373.g16491, Scf00374.g16509, Scf00384.g16714, Scf00385.g16724, Scf00387.g16761, Scf00387.g16762, Scf00389.g16798, Scf00390.g16813, Scf00392.g16846, Scf00392.g16847, Scf00392.g16851, Scf00393.g16873, Scf00393.g16877, Scf00396.g16929, Scf00398.g16971, Scf00405.g17097, Scf00405.g17108, Scf00405.g17109, Scf00410.g17188, Scf00411.g17208, Scf00411.g17213,
Scf00416.g17304, Scf00416.g17310, Scf00416.g17311, Scf00425.g17450, Scf00427.g17475, Scf00432.g17564, Scf00432.g17571, Scf00434.g17608, Scf00440.g17714, Scf00443.g17759, Scf00448.g17845, Scf00448.g17854, Scf00454.g17957, Scf00457.g18013, Scf00474.g18256, Scf00474.g18270, Scf00475.g18274, Scf00481.g18355, Scf00481.g18358, Scf00483.g18395, Scf00483.g18405, Scf00483.g18406, Scf00488.g18499, Scf00489.g18533, Scf00499.g18663,
Scf00500.g18675, Scf00504.g18724, Scf00506.g18768, Scf00506.g18772, Scf00509.g18791, Scf00514.g18879, Scf00518.g18934, Scf00523.g18999, Scf00536.g19151, Scf00536.g19156, Scf00536.g19158, Scf00537.g19170, Scf00541.g19239, Scf00543.g19267, Scf00557.g19430, Scf00570.g19586, Scf00574.g19640, Scf00574.g19652, Scf00577.g19683, Scf00578.g19699, Scf00578.g19711, Scf00598.g19923, Scf00599.g19939, Scf00602.g19966, Scf00603.g19986,
Scf00603.g19992, Scf00606.g20017, Scf00618.g20127, Scf00623.g20165, Scf00623.g20170, Scf00625.g20191, Scf00648.g20440, Scf00648.g20442, Scf00649.g20458, Scf00652.g20485, Scf00657.g20538, Scf00666.g20630, Scf00668.g20652, Scf00671.g20683, Scf00671.g20685, Scf00674.g20712, Scf00681.g20755, Scf00687.g20793, Scf00687.g20802, Scf00687.g20807, Scf00690.g20844, Scf00693.g20863, Scf00698.g20918, Scf00706.g20997, Scf00709.g21022,
Scf00709.g21026, Scf00710.g21043, Scf00720.g21128, Scf00721.g21142, Scf00730.g21229, Scf00731.g21244, Scf00735.g21272, Scf00745.g21366, Scf00745.g21373, Scf00749.g21400, Scf00750.g21414, Scf00753.g21434, Scf00755.g21461, Scf00758.g21486, Scf00758.g21487, Scf00760.g21500, Scf00765.g21552, Scf00769.g21594, Scf00769.g21595, Scf00779.g21678, Scf00782.g21705, Scf00787.g21765, Scf00789.g21774, Scf00808.g21934, Scf00814.g21978,
Scf00818.g22011, Scf00828.g22074, Scf00836.g22119, Scf00849.g22243, Scf00850.g22245, Scf00865.g22349, Scf00880.g22447, Scf00888.g22502, Scf00888.g22503, Scf00906.g22634, Scf00907.g22641, Scf00936.g22819, Scf00946.g22872, Scf00946.g22873, Scf00947.g22879, Scf00948.g22890, Scf00953.g22929, Scf00964.g22998, Scf00974.g23051, Scf00975.g23055, Scf00978.g23075, Scf00994.g23164, Scf01012.g23253, Scf01013.g23254, Scf01029.g23351,
Scf01062.g23532, Scf01063.g23536, Scf01102.g23731, Scf01102.g23732, Scf01117.g23789, Scf01138.g23890, Scf01139.g23894, Scf01139.g23895, Scf01144.g23923, Scf01148.g23933, Scf01153.g23969, Scf01162.g24004, Scf01206.g24162, Scf01215.g24193, Scf01218.g24204, Scf01242.g24283, Scf01256.g24319, Scf01349.g24588, Scf01363.g24622, Scf01363.g24623, Scf01364.g24628, Scf01388.g24677, Scf01420.g24770, Scf01420.g24771, Scf01438.g24815,
Scf01445.g24836, Scf01465.g24879, Scf01491.g24925, Scf01508.g24965, Scf01535.g25015, Scf01625.g25149, Scf01631.g25157, Scf01658.g25190, Scf01689.g25236, Scf01707.g25261, Scf01713.g25265, Scf01713.g25266, Scf01732.g25287, Scf01758.g25311, Scf01809.g25372, Scf01815.g25382, Scf01864.g25432, Scf01866.g25434, Scf01868.g25436, Scf01896.g25467, Scf01896.g25468, Scf01946.g25511, Scf02043.g25593, Scf02208.g25714, Scf02355.g25800,
Scf02454.g25855, Scf03009.g26086, Scf03485.g26230, Scf03789.g26294, Scf03857.g26307, Scf03917.g26323
